Thiamine diphosphate biosynthesis in Corallococcus coralloides DSM 2259

Class: Cofactor biosynthesis. Proteins placed by automatic annotation (unreviewed entries).

Sub-pathway: thiamine phosphate from 4-amino-2-methyl-5-diphosphomethylpyrimidine and 4-methyl-5-(2-phosphoethyl)-thiazole
Step 1 of 1: thiamine phosphate synthase (EC 2.5.1.3). Genes: thiE (COCOR_02402, H8MPF5)
  2-[(2R,5Z)-2-carboxy-4-methylthiazol-5(2H)-ylidene]ethyl phosphate + 4-amino-2-methyl-5-(diphosphooxymethyl)pyrimidine + 2 H(+) = thiamine phosphate + CO2 + diphosphate [RHEA:47844]
  2-(2-carboxy-4-methylthiazol-5-yl)ethyl phosphate + 4-amino-2-methyl-5-(diphosphooxymethyl)pyrimidine + 2 H(+) = thiamine phosphate + CO2 + diphosphate [RHEA:47848]
  4-methyl-5-(2-phosphooxyethyl)-thiazole + 4-amino-2-methyl-5-(diphosphooxymethyl)pyrimidine + H(+) = thiamine phosphate + diphosphate [RHEA:22328]

Sub-pathway: thiamine diphosphate from thiamine phosphate
Step 1 of 1: thiamine-phosphate kinase (EC 2.7.4.16). Genes: thiL (COCOR_07287, H8MK03)
  thiamine phosphate + ATP = thiamine diphosphate + ADP [RHEA:15913]

Not placed at a step:
Member: phosphomethylpyrimidine synthase (EC 4.1.99.17). Genes: thiC (COCOR_03701, H8MPN8)
  5-amino-1-(5-phospho-beta-D-ribosyl)imidazole + S-adenosyl-L-methionine = 4-amino-2-methyl-5-(phosphooxymethyl)pyrimidine + CO + 5'-deoxyadenosine + formate + L-methionine + 3 H(+) [RHEA:24840]
Member: thiazole synthase (EC 2.8.1.10). Genes: thiG (COCOR_03012, H8N0D3)
  [ThiS sulfur-carrier protein]-C-terminal-Gly-aminoethanethioate + 2-iminoacetate + 1-deoxy-D-xylulose 5-phosphate = [ThiS sulfur-carrier protein]-C-terminal Gly-Gly + 2-[(2R,5Z)-2-carboxy-4-methylthiazol-5(2H)-ylidene]ethyl phosphate + 2 H2O + H(+) [RHEA:26297]
Other members. Genes: thiD1 (COCOR_02404, H8MPF7), thiO (COCOR_03705, H8MPP2), thiD (COCOR_04106, H8MX99)
